Erythritol degradation in Brevundimonas lenta

Class: Carbohydrate metabolism. Proteins placed by automatic annotation (unreviewed entries).

Member: L-erythrulose-1-phosphate isomerase (EC 5.3.1.33). Genes: tpiA (GGR12_001681, A0A7W6NNX2)
  L-erythrulose 1-phosphate = D-erythrulose 4-phosphate [RHEA:49588]
